AGORA2 Alistipes provencensis DSM 102308: Valine, leucine, and isoleucine metabolism
Organism: Alistipes provencensis DSM 102308
17 reactions and 12 genes.

1. (R)-2,3-Dihydroxy-3-methylpentanoate:NADP+ oxidoreductase (23DHMPO), EC 1.1.1.86
   (R)-2,3-Dihydroxy-3-methylpentanoate + Nicotinamide adenine dinucleotide phosphate <-> (R)-3-Hydroxy-3-methyl-2-oxopentanoate + proton + Nicotinamide adenine dinucleotide phosphate - reduced  (cytosol)
   Genes: BN5935_RS09535

2. dihydroxy-acid dehydratase (2,3-dihydroxy-3-methylbutanoate) (DHAD1), EC 4.2.1.9
   (R)-2,3-Dihydroxy-3-methylbutanoate -> 3-methyl-2-oxobutanoate + Water  (cytosol)
   Genes: BN5935_RS09550

3. 3-methyl-2-oxobutanoate synthase (3MOBS), EC 2.3.3.13, 4.1.3.12
   3-Carboxy-3-hydroxy-4-methylpentanoate + Coenzyme A + proton <-> 3-methyl-2-oxobutanoate + Acetyl-CoA + Water  (cytosol)
   Genes: BN5935_RS10460

4. Valine Transaminase (VALTA), EC 2.6.1.42, 2.6.1.6
   2-Oxoglutarate + L-valine <-> 3-methyl-2-oxobutanoate + L-glutamate  (cytosol)
   Genes: BN5935_RS04765

5. Isoleucine Transaminase (ILETA), EC 2.6.1.42
   2-Oxoglutarate + L-isoleucine <-> 3-methyl-2-oxopentanoate + L-glutamate  (cytosol)
   Genes: BN5935_RS04765

6. Leucine Transaminase (LEUTA), EC 2.6.1.42, 2.6.1.6, 2.6.1.67
   2-Oxoglutarate + L-leucine <-> 4-methyl-2-oxopentanoate + L-glutamate  (cytosol)
   Genes: BN5935_RS04765

7. Dihydroxy-acid dehydratase (2,3-dihydroxy-3-methylpentanoate) (DHAD2), EC 4.2.1.9
   (R)-2,3-Dihydroxy-3-methylpentanoate -> 3-methyl-2-oxopentanoate + Water  (cytosol)
   Genes: BN5935_RS09550

8. (2R,3S)-3-methylmalate:NAD+ oxidoreductase (IPMD2)
   D-erythro-3-Methylmalate + Nicotinamide adenine dinucleotide -> 2-Oxobutanoate + Carbon dioxide + Nicotinamide adenine dinucleotide - reduced  (cytosol)
   Genes: BN5935_RS10480

9. (S)-2-Aceto-2-hydroxybutanoate pyruvate-lyase (carboxylating) (ACHBPL), EC 2.2.1.6
   2-Oxobutanoate + Hydroxy ethyl Thiamin diphosphate <-> (S)-2-Aceto-2-hydroxybutanoate + Thiamine diphosphate  (cytosol)
   Genes: BN5935_RS09540 and BN5935_RS09545

10. pyruvatethiamin diphosphate acetaldehydetransferase (ACLS_a), EC 2.2.1.6
   proton + Pyruvate + Thiamine diphosphate -> Carbon dioxide + Hydroxy ethyl Thiamin diphosphate  (cytosol)
   Genes: BN5935_RS09545 and BN5935_RS09540

11. 3-isopropylmalate dehydrogenase (EC 1.1.1.85) (IPMDr)
   3-Carboxy-2-hydroxy-4-methylpentanoate + Nicotinamide adenine dinucleotide <-> 3-Carboxy-4-methyl-2-oxopentanoate + proton + Nicotinamide adenine dinucleotide - reduced  (cytosol)
   Genes: BN5935_RS10480

12. 2-Oxo-4-methyl-3-carboxypentanoate decarboxylation (OMCDC), EC 1.1.1.85
   3-Carboxy-4-methyl-2-oxopentanoate + proton -> 4-methyl-2-oxopentanoate + Carbon dioxide  (cytosol)

13. 3-isopropylmalate dehydratase (IPPMIa), EC 4.2.1.33
   3-Carboxy-2-hydroxy-4-methylpentanoate <-> 2-Isopropylmaleate + Water  (cytosol)
   Genes: BN5935_RS10470 or (BN5935_RS10470 and BN5935_RS10465) or BN5935_RS10465

14. 2-isopropylmalate hydratase (IPPMIb), EC 4.2.1.33
   2-Isopropylmaleate + Water <-> 3-Carboxy-3-hydroxy-4-methylpentanoate  (cytosol)
   Genes: BN5935_RS10470 or (BN5935_RS10470 and BN5935_RS10465) or BN5935_RS10465

15. ketol-acid reductoisomerase (2,3-dihydroxy-3-methylbutanoate) (KARA1), EC 1.1.1.86
   (R)-2,3-Dihydroxy-3-methylbutanoate + Nicotinamide adenine dinucleotide phosphate <-> (S)-2-Acetolactate + proton + Nicotinamide adenine dinucleotide phosphate - reduced  (cytosol)
   Genes: BN5935_RS09535

16. ketol-acid reductoisomerase (2,3-dihydroxy-3-methylbutanoate) (KARA3), EC 1.1.1.86
   (R)-2,3-Dihydroxy-3-methylbutanoate + Nicotinamide adenine dinucleotide phosphate <-> 2-Oxo-3-hydroxyisovalerate + proton + Nicotinamide adenine dinucleotide phosphate - reduced  (cytosol)
   Genes: BN5935_RS09535

17. Methylmalonyl Coenzyme A Decarboxylase (MMCD), EC 4.1.1.9
   proton + (S)-methylmalonyl-CoA(5-) -> Carbon dioxide + Propanoyl-CoA  (cytosol)
   Genes: (BN5935_RS00910 or BN5935_RS13565) or BN5935_RS13580

Genes: BN5935_RS09535, BN5935_RS10460, BN5935_RS09540, BN5935_RS09545, BN5935_RS09550, BN5935_RS04765, BN5935_RS10480, BN5935_RS10470, BN5935_RS10465, BN5935_RS00910, BN5935_RS13565, BN5935_RS13580